Organism: Mus musculus (translated from human by orthology)
Evidence: text mining, prediction, high-throughput screens or automatic expansion of pathway diagrams; not curated as such by hand

Text-mined or predicted regulation:
1. Transcription factors without a cited paper, each regulates transcription of [this gene product]: Ctcf [PAZAR, DoRothEA confidence D]

Target: Pcdha5
Identifier: Q91Y15